Oxidative Phosphorylation in Parvularcula oceani JLT2013
Subsystem of EMBL GEMs Parvularcula oceani JLT2013, a genome-scale metabolic model of Parvularcula oceani JLT2013. It holds 19 reactions and 22 genes.
The model file names no subsystems; reactions are grouped by the subsystem or pathway that their identifiers have in BiGG, VMH, KEGG or MetaCyc, so a group may be only a fragment of its pathway.

1. Cytochrome oxidase bd (ubiquinol-8: 2 protons)
   2 H+ [cytosol] + 0.5 O2 [cytosol] + Ubiquinol-8 [cytosol] => H2O [cytosol] + Ubiquinone-8 [cytosol] + 2 H+ [extracellular space]
   Genes: WP_031549547.1 and WP_031549550.1

2. Cytochrome oxidase bd (ubiquinol-8: 2 protons) (periplasm)
   2 H+ [cytosol] + 0.5 O2 [cytosol] + Ubiquinol-8 [cytosol] => H2O [cytosol] + Ubiquinone-8 [cytosol] + 2 H+ [periplasm]
   Genes: (WP_031549547.1 and WP_031549550.1) or (WP_031553898.1 and WP_051881878.1)

3. Glycerol-3-phosphate dehydrogenase (ubiquinone-8)
   Glycerol 3-phosphate + Ubiquinone-8 => Dihydroxyacetone phosphate + Ubiquinol-8  (cytosol)
   Genes: WP_031555205.1

4. Glucose dehydrogenase (ubiquinone-8 as acceptor) (periplasm)
   Ubiquinone-8 [cytosol] + D-Glucose [periplasm] + H2O [periplasm] => Ubiquinol-8 [cytosol] + D-Gluconate [periplasm] + H+ [periplasm]
   Genes: WP_036767115.1

5. L-Lactate dehydrogenase (ubiquinone), EC 1.1.2.3
   L-Lactate + Ubiquinone-8 => Pyruvate + Ubiquinol-8  (cytosol)
   Genes: WP_036767181.1

6. NADH dehydrogenase (ubiquinone-8 )
   H+ + NADH + Ubiquinone-8 => NAD+ + Ubiquinol-8  (cytosol)
   Genes: WP_031553690.1 or WP_036766279.1

7. NADH dehydrogenase (demethylmenaquinone-8 & 0 protons)
   2-Demethylmenaquinone 8 + H+ + NADH => 2-Demethylmenaquinol 8 + NAD+  (cytosol)
   Genes: WP_036766279.1

8. NADPH Quinone Reductase (Ubiquinone-8)
   H+ + NADPH + Ubiquinone-8 => NADP+ + Ubiquinol-8  (cytosol)
   Genes: WP_031555690.1

9. NAD transhydrogenase, EC 1.6.1.3
   NAD+ + NADPH => NADH + NADP+  (cytosol)
   Genes: WP_031551806.1 and WP_036766712.1

10. QRr
   H+ + NADPH + Ubiquinone => NADP+ + Ubiquinol  (cytosol)
   Genes: WP_031551685.1

11. NAD(P) transhydrogenase, EC 1.6.1.1
   NADH [cytosol] + NADP+ [cytosol] + 2 H+ [extracellular space] => 2 H+ [cytosol] + NAD+ [cytosol] + NADPH [cytosol]
   Genes: WP_031551806.1 and WP_036766712.1

12. NAD(P) transhydrogenase (periplasm), EC 1.6.1.1
   NADH [cytosol] + NADP+ [cytosol] + 2 H+ [periplasm] => 2 H+ [cytosol] + NAD+ [cytosol] + NADPH [cytosol]
   Genes: WP_031551806.1 and WP_036766712.1

13. Thioredoxin reductase (NADPH), EC 1.8.1.9
   H+ + NADPH + Oxidized thioredoxin => NADP+ + Reduced thioredoxin  (cytosol)
   Genes: WP_031549845.1 or WP_031550082.1 or WP_081871317.1 or (WP_031549845.1 and WP_031550082.1) or (WP_031549845.1 and WP_031551349.1)

14. CYO1a
   2 H+ [cytosol] + 2 Ferricytochrome c [cytosol] + Ubiquinol [cytosol] => 2 H+ [extracellular space] + 2 Ferrocytochrome c C42H53FeN8O6S2 [cytosol] + Ubiquinone [cytosol]

15. CYO1b
   0.5 O2 + 2 Ferrocytochrome c C42H53FeN8O6S2 => H2O + 2 Ferricytochrome c  (cytosol)
   Genes: WP_031549371.1 and WP_031552322.1 and WP_031552331.1 and WP_081871500.1

16. Cytochrome oxidase bd (menaquinol-8: 2 protons) (periplasm)
   2 H+ [cytosol] + Menaquinol 8 [cytosol] + 0.5 O2 [cytosol] => H2O [cytosol] + Menaquinone 8 [cytosol] + 2 H+ [periplasm]
   Genes: WP_031549547.1 and WP_031549550.1

17. L-Lactate dehydrogenase (menaquinone), EC 1.1.2.3
   L-Lactate + Menaquinone 8 => Menaquinol 8 + Pyruvate  (cytosol)
   Genes: WP_036767181.1

18. NADH dehydrogenase (menaquinone-8 & 0 protons)
   H+ + Menaquinone 8 + NADH => Menaquinol 8 + NAD+  (cytosol)
   Genes: WP_031549032.1 or WP_036766279.1

19. NADPH Quinone Reductase (Menaquinone-8)
   H+ + Menaquinone 8 + NADPH => Menaquinol 8 + NADP+  (cytosol)
   Genes: WP_031549032.1